# Protein modification > glycosylation > O-linked glycosylation > hydroxyproline O-linked glycosylation

Organism: Sequoiadendron giganteum
Source: MapMan bin assignment (PLAZA 5.0)

Protein modification > glycosylation > O-linked glycosylation > hydroxyproline O-linked glycosylation > hydroxyproline-O-arabinosyltransferase (HPAT) (1):
SEGI_34877

Protein modification > glycosylation > O-linked glycosylation > hydroxyproline O-linked glycosylation > arabinosyltransferase (XEG113) (1):
SEGI_27818

Protein modification > glycosylation > O-linked glycosylation > hydroxyproline O-linked glycosylation > hydroxyproline-O-galactosyltransferase (GALT) (2):
SEGI_16612, SEGI_25762

Identifier: 18.1.2.1
Parent bin: Protein modification > glycosylation > O-linked glycosylation
Child terms with annotated genes: Protein modification > glycosylation > O-linked glycosylation > hydroxyproline O-linked glycosylation > hydroxyproline-O-arabinosyltransferase (HPAT) (1); Protein modification > glycosylation > O-linked glycosylation > hydroxyproline O-linked glycosylation > arabinosyltransferase (XEG113) (1); Protein modification > glycosylation > O-linked glycosylation > hydroxyproline O-linked glycosylation > hydroxyproline-O-galactosyltransferase (GALT) (2)
